Organism: Zea mays Oh43
Source: MaizeGDB_E2P2_Oh43 E2P2 pathway table (computationally predicted pathway/genome database)

Reactions in order:
1. L-phenylalanine => trans-cinnamate + ammonium (EC 4.3.1.25, 4.3.1.24)
   no enzyme is linked to this step in the database
2. H+ + trans-cinnamate + dioxygen + NADPH => H2O + NADP+ + 4-coumarate (EC 1.14.13.11)
   no enzyme is linked to this step in the database
3. 4-coumarate + coenzyme A + ATP => (E)-4-coumaroyl-CoA + AMP + diphosphate (EC 6.2.1.12)
   enzyme: 4-coumarate--CoA ligase, encoded by Zm00039ab002500, Zm00039ab004580, Zm00039ab041170, Zm00039ab180400, Zm00039ab192120, Zm00039ab238320, Zm00039ab397360, Zm00039ab411640
4. (R+)-3-(4-hydroxyphenyl)lactate + (E)-4-coumaroyl-CoA => 4-coumaroyl-4'-hydroxyphenyllactate + coenzyme A (EC 2.3.1.-)
   no enzyme is linked to this step in the database
5. 4-coumaroyl-4'-hydroxyphenyllactate + a reduced [NADPH-hemoprotein reductase] + dioxygen => 4-coumaroyl-3',4'-dihydroxyphenyllactate + an oxidized [NADPH-hemoprotein reductase] + H2O (EC 1.14.14.-)
   no enzyme is linked to this step in the database
6. 4-coumaroyl-3',4'-dihydroxyphenyllactate + a reduced [NADPH-hemoprotein reductase] + dioxygen => rosmarinate + an oxidized [NADPH-hemoprotein reductase] + H2O (EC 1.14.14.-)
   no enzyme is linked to this step in the database
7. 4-coumaroyl-4'-hydroxyphenyllactate + a reduced [NADPH-hemoprotein reductase] + dioxygen => caffeoyl-4'-hydroxyphenyllactate + an oxidized [NADPH-hemoprotein reductase] + H2O (EC 1.14.14.-)
   no enzyme is linked to this step in the database
   follows step 4
8. caffeoyl-4'-hydroxyphenyllactate + a reduced [NADPH-hemoprotein reductase] + dioxygen => rosmarinate + an oxidized [NADPH-hemoprotein reductase] + H2O (EC 1.14.14.-)
   no enzyme is linked to this step in the database
9. L-tyrosine + 2-oxoglutarate <=> 3-(4-hydroxyphenyl)pyruvate + L-glutamate (EC 2.6.1.1, 2.6.1.57, 2.6.1.5, 2.6.1.27)
   enzyme: aspartate transaminase, encoded by Zm00039ab123120, Zm00039ab123660, Zm00039ab139020, Zm00039ab287420, Zm00039ab289050, Zm00039ab343710, Zm00039ab344050
10. 3-(4-hydroxyphenyl)pyruvate + NAD(P)H + H+ => (R+)-3-(4-hydroxyphenyl)lactate + NAD(P)+ (EC 1.1.1.237)
   enzyme: hydroxyphenylpyruvate reductase, encoded by Zm00039ab028480, Zm00039ab346410

Genes (17): Zm00039ab002500, Zm00039ab004580, Zm00039ab041170, Zm00039ab180400, Zm00039ab192120, Zm00039ab238320, Zm00039ab397360, Zm00039ab411640, Zm00039ab123120, Zm00039ab123660, Zm00039ab139020, Zm00039ab287420, Zm00039ab289050, Zm00039ab343710, Zm00039ab344050, Zm00039ab028480, Zm00039ab346410

The pathway described above is: rosmarinic acid biosynthesis I

Identifier: PWY-5048
Pathway class: Rosmarinate Biosynthesis
Linked pathways: L-tyrosine -> rosmarinic acid biosynthesis II -> L-tyrosine biosynthesis II
Expected taxonomic range: Tracheophyta
Expected taxonomic range: Tracheophyta
References: PMID 12482446, 12721853, 16133208, 11943155, 5484678, 15284489

Summary (from the reference record of this pathway):
General background: Rosmarinic acid (RA) is an ester of caffeic acid and 3,4-dihydrophenyllactic acid and is widely spread in species of the Lamiaceae and Boraginaceae [PMID 12482446] but also occurs in lower plants such as ferns and hornworts [PMID 12721853]. Beside rosmarinic acid its 3'-O-β-glucoside (rosmarinic acid 3'-O-β-glucoside) has been identified in the hornwort Anthoceros agrestis [PMID 16133208] accumulating up to 1% of the cell dry weight. Other rosmarinic acid derivatives of biological importance are lithospermic acid, a conjugate of rosmarinic acid and caffeic acid, and lithospermic acid B a dimer of rosmarinic acid [PMID 12482446]. The biosynthesis of rosmarinic acid has been extensively studied for two reasons. Rosmarinic acid has been shown to be a useful compound with regard to medicine virtue and as food additive. In addition, RA is considered as a preformed, constitutively accumulated compound involved in the defense against microbes. The other reason was the challenge to unravel the interesting biosynthesis consisting of two parallel biosynthetic pathways that have to be regulated in a coordinated manner [PMID 11943155]. About the pathway: The first report about the biosynthetic route of rosmarinic acid was published in 1970 [PMID 5484678] demonstrating the involvement of two aromatic amino acids, L-tyrosine and L-phenylalanine in the biogenesis of rosmarinate. Since then the entire pathway has been elucidated, mostly in Coleus blumei (syn. Solenostemon scutellarioides - Lamiaceae family) including most of the involved enzymatic steps. Coumaroyl-CoA is one of the essential components being used for the assembly of rosmarinic acid. It is derived from L-phenylalanine in three well characterized enzymatic steps in plants catalyzed by L-phenylalanine-ammonia-lyase (PAL), cinnamic acid 4-hydroxylase (C4H) and 4-coumaric acid-CoA ligase (4CL) (compare phenylpropanoid biosynthesis, initial reactions). Some of those enzymes have been purified from lower plants like hornworts as well [PMID 12721853] indicating that the general biosynthetic route of rosmarinic acid seems to be identical in higher and lower plants. The other metabolic branch contributing to the biosynthesis of RA originates from L-tyrosine resulting in the formation of 4-hydroxyphenyllactate (4HPL). The two moieties of the parallel pathways are connected by rosmarinic acid synthase (RAS) catalyzing a transesterification reaction. The RAS accepted caffeoyl-CoA and 3,4-dihydroxyphenyllactic acid (DHPL) resulting in the formation of rosmarinic acid. It should be noted that only the R(+)-stereoisomer of 3,4-dihydroxyphenyllactic acid is accepted by the RAS. On the other side 4-coumaroyl-CoA and either DHPL or its monohydroxylated isomer, 4-hydroxyphenyllactic acid (pHPL) was converted to their corresponding coumaroyl-hydroxyphenyllactates. The enzymatic capability of RAS and the precedent enzyme hydroxypuruvate reductase [PMID 15284489] to accept different substrates (mono- or dihydroxylated forms of phenyllactates/phenylacetates) prompted the proposition for a potential second biosynthetic route for RA (rosmarinic acid biosynthesis II). The last steps in this pathway are catalyzed by two cytochrome P450 dependent monooxygenases introducing hydroxyl groups to the 3- and 3'-position of 4-coumaroyl-4'-hydroxyphenyllactate [PMID 11943155]. Whereas the 3-hydroxylation of this hydroxycinnamic acid ester has been established the 3'-hydroxylation has yet to be fully characterized.
